Organism: Streptomyces mesophilus. Proteins placed by automatic annotation (unreviewed entries).

Sub-pathway: XMP from IMP
Step 1 of 1: IMP dehydrogenase (EC 1.1.1.205). Genes: guaB (G6045_09105, A0A6G4XG71)
  IMP + NAD(+) + H2O = XMP + NADH + H(+) [RHEA:11708]

Pathway: XMP biosynthesis via de novo pathway (purine metabolism) in Streptomyces mesophilus.
